L-lysine degradation via saccharopine pathway in Pseudomonas panipatensis

Class: Amino-acid degradation. Proteins placed by automatic annotation (unreviewed entries).

Sub-pathway: glutaryl-CoA from L-lysine
Step 6 of 6: dihydrolipoyllysine-residue succinyltransferase (EC 2.3.1.61). Genes: SAMN05216272_103244 (A0A1G8FH89)
  N(6)-[(R)-dihydrolipoyl]-L-lysyl-[protein] + succinyl-CoA = N(6)-[(R)-S(8)-succinyldihydrolipoyl]-L-lysyl-[protein] + CoA [RHEA:15213]
